A KEGG organism pathway
Organism: Mercenaria mercenaria (northern quahog) (Eukaryotes > Animals > other Protostomes > Mollusks)
Derived from the reference map by orthology, which does not show that the pathway is active here.

Reaction sequence 1
Step 1: (6Z,9Z,12Z,15Z,18Z,21Z)-Tetracosahexaenoyl-CoA => (2E,6Z,9Z,12Z,15Z,18Z,21Z)-Tetracosaheptaenoyl-CoA. (6Z,9Z,12Z,15Z,18Z,21Z)-Tetracosahexaenoyl-CoA + Oxygen <=> (2E,6Z,9Z,12Z,15Z,18Z,21Z)-Tetracosaheptaenoyl-CoA + Hydrogen peroxide (R07934, EC 1.3.3.6). Catalysed by acyl-CoA oxidase: 123530566, 123534499, 123539666, 123539667, 123539705.
Step 2: (2E,6Z,9Z,12Z,15Z,18Z,21Z)-Tetracosaheptaenoyl-CoA => (3R,6Z,9Z,12Z,15Z,18Z,21Z)-3-Hydroxytetracosahexaenoyl-CoA. (3R,6Z,9Z,12Z,15Z,18Z,21Z)-3-Hydroxytetracosahexaenoyl-CoA <=> (2E,6Z,9Z,12Z,15Z,18Z,21Z)-Tetracosaheptaenoyl-CoA + H2O (R07935, EC 4.2.1.119). Catalysed by (3R)-3-hydroxyacyl-CoA dehydrogenase / 3a,7a,12a-trihydroxy-5b-cholest-24-enoyl-CoA hydratase / enoyl-CoA hydratase 2: 123566556.
Step 3: (3R,6Z,9Z,12Z,15Z,18Z,21Z)-3-Hydroxytetracosahexaenoyl-CoA => (6Z,9Z,12Z,15Z,18Z,21Z)-3-Oxotetracosahexaenoyl-CoA. (3R,6Z,9Z,12Z,15Z,18Z,21Z)-3-Hydroxytetracosahexaenoyl-CoA + NAD+ <=> (6Z,9Z,12Z,15Z,18Z,21Z)-3-Oxotetracosahexaenoyl-CoA + NADH + H+ (R07936, EC 1.1.1.-). Catalysed by (3R)-3-hydroxyacyl-CoA dehydrogenase / 3a,7a,12a-trihydroxy-5b-cholest-24-enoyl-CoA hydratase / enoyl-CoA hydratase 2: 123566556.
Step 4: (6Z,9Z,12Z,15Z,18Z,21Z)-3-Oxotetracosahexaenoyl-CoA => (4Z,7Z,10Z,13Z,16Z,19Z)-Docosahexaenoyl-CoA. (4Z,7Z,10Z,13Z,16Z,19Z)-Docosahexaenoyl-CoA + Acetyl-CoA <=> CoA + (6Z,9Z,12Z,15Z,18Z,21Z)-3-Oxotetracosahexaenoyl-CoA (R07937, EC 2.3.1.16, 2.3.1.176). Catalysed by acetyl-CoA acyltransferase 1: 123531470; sterol carrier protein 2: 123524430, 128555682.
Step 5: New starting compound: (6Z,9Z,12Z,15Z,18Z)-Tetracosapentaenoyl-CoA => (2E,6Z,9Z,12Z,15Z,18Z)-Tetracosahexaenoyl-CoA. (6Z,9Z,12Z,15Z,18Z)-Tetracosapentaenoyl-CoA + Oxygen <=> (2E,6Z,9Z,12Z,15Z,18Z)-Tetracosahexaenoyl-CoA + Hydrogen peroxide (R07950, EC 1.3.3.6). Catalysed by acyl-CoA oxidase: 123530566, 123534499, 123539666, 123539667, 123539705.
Step 6: (2E,6Z,9Z,12Z,15Z,18Z)-Tetracosahexaenoyl-CoA => (3R,6Z,9Z,12Z,15Z,18Z)-3-Hydroxytetracosapentaenoyl-CoA. (3R,6Z,9Z,12Z,15Z,18Z)-3-Hydroxytetracosapentaenoyl-CoA <=> (2E,6Z,9Z,12Z,15Z,18Z)-Tetracosahexaenoyl-CoA + H2O (R07951, EC 4.2.1.119). Catalysed by (3R)-3-hydroxyacyl-CoA dehydrogenase / 3a,7a,12a-trihydroxy-5b-cholest-24-enoyl-CoA hydratase / enoyl-CoA hydratase 2: 123566556.
Step 7: (3R,6Z,9Z,12Z,15Z,18Z)-3-Hydroxytetracosapentaenoyl-CoA => (6Z,9Z,12Z,15Z,18Z)-3-Oxotetracosapentaenoyl-CoA. (3R,6Z,9Z,12Z,15Z,18Z)-3-Hydroxytetracosapentaenoyl-CoA + NAD+ <=> (6Z,9Z,12Z,15Z,18Z)-3-Oxotetracosapentaenoyl-CoA + NADH + H+ (R07952, EC 1.1.1.-). Catalysed by (3R)-3-hydroxyacyl-CoA dehydrogenase / 3a,7a,12a-trihydroxy-5b-cholest-24-enoyl-CoA hydratase / enoyl-CoA hydratase 2: 123566556.
Step 8: (6Z,9Z,12Z,15Z,18Z)-3-Oxotetracosapentaenoyl-CoA => (4Z,7Z,10Z,13Z,16Z)-Docosapentaenoyl-CoA. (4Z,7Z,10Z,13Z,16Z)-Docosapentaenoyl-CoA + Acetyl-CoA <=> CoA + (6Z,9Z,12Z,15Z,18Z)-3-Oxotetracosapentaenoyl-CoA (R07953, EC 2.3.1.16, 2.3.1.176). Catalysed by acetyl-CoA acyltransferase 1: 123531470; sterol carrier protein 2: 123524430, 128555682.

Further reactions
  (4Z,7Z,10Z,13Z,16Z,19Z)-Docosahexaenoyl-CoA => (4Z,7Z,10Z,13Z,16Z,19Z)-Docosahexaenoic acid. (4Z,7Z,10Z,13Z,16Z,19Z)-Docosahexaenoyl-CoA + H2O <=> CoA + (4Z,7Z,10Z,13Z,16Z,19Z)-Docosahexaenoic acid (R08180, EC 3.1.2.2). Catalysed by acyl-coenzyme A thioesterase 1/2/4: 123550908, 123550911.
  Palmitoyl-CoA => Hexadecanoic acid. Palmitoyl-CoA + H2O <=> CoA + Hexadecanoic acid (R01274, EC 3.1.2.2). Catalysed by acyl-coenzyme A thioesterase 1/2/4: 123550908, 123550911.
  Palmitoyl-CoA => 3-Oxostearoyl-CoA + CO2 + CoA. Malonyl-CoA + Palmitoyl-CoA <=> 3-Oxostearoyl-CoA + CoA + CO2 (R07758, EC 2.3.1.199). Catalysed by elongation of very long chain fatty acids protein 6: 123545352.
  3-Oxostearoyl-CoA + NADPH + H+ => NADP+ + 3-Hydroxyoctadecanoyl-CoA. 3-Oxostearoyl-CoA + NADPH + H+ <=> 3-Hydroxyoctadecanoyl-CoA + NADP+ (R07759, EC 1.1.1.330). Catalysed by 17beta-estradiol 17-dehydrogenase / very-long-chain 3-oxoacyl-CoA reductase: 123535666.
  3-Hydroxyoctadecanoyl-CoA => (2E)-Octadecenoyl-CoA. 3-Hydroxyoctadecanoyl-CoA <=> (2E)-Octadecenoyl-CoA + H2O (R07760, EC 4.2.1.134). Catalysed by very-long-chain (3R)-3-hydroxyacyl-CoA dehydratase: 123522861, 123540417.
  NADPH + H+ + (2E)-Octadecenoyl-CoA => Stearoyl-CoA. (2E)-Octadecenoyl-CoA + NADPH + H+ <=> Stearoyl-CoA + NADP+ (R07761, EC 1.3.1.93). Catalysed by very-long-chain enoyl-CoA reductase: 123524742.
  Oleoyl-CoA => (9Z)-Octadecenoic acid. Oleoyl-CoA + H2O <=> CoA + (9Z)-Octadecenoic acid (R08176, EC 3.1.2.2). Catalysed by acyl-coenzyme A thioesterase 1/2/4: 123550908, 123550911.
  Linoleoyl-CoA => gamma-Linolenoyl-CoA. Linoleoyl-CoA + 2 Ferrocytochrome b5 + Oxygen + 2 H+ <=> gamma-Linolenoyl-CoA + 2 Ferricytochrome b5 + 2 H2O (R03814, EC 1.14.19.3). Catalysed by acyl-CoA 6-desaturase (Delta-6 desaturase): 123538004, 123538337, 123563593.
  gamma-Linolenoyl-CoA => (6Z,9Z,12Z)-Octadecatrienoic acid. gamma-Linolenoyl-CoA + H2O <=> CoA + (6Z,9Z,12Z)-Octadecatrienoic acid (R08181, EC 3.1.2.2). Catalysed by acyl-coenzyme A thioesterase 1/2/4: 123550908, 123550911.
  Linoleoyl-CoA => Linoleate. Linoleoyl-CoA + H2O <=> CoA + Linoleate (R08177, EC 3.1.2.2). Catalysed by acyl-coenzyme A thioesterase 1/2/4: 123550908, 123550911.
  (9Z,12Z,15Z)-Octadecatrienoyl-CoA => (6Z,9Z,12Z,15Z)-Octadecatetraenoyl-CoA. (9Z,12Z,15Z)-Octadecatrienoyl-CoA + 2 Ferrocytochrome b5 + Oxygen + 2 H+ <=> (6Z,9Z,12Z,15Z)-Octadecatetraenoyl-CoA + 2 Ferricytochrome b5 + 2 H2O (R07933, EC 1.14.19.3). Catalysed by acyl-CoA 6-desaturase (Delta-6 desaturase): 123538004, 123538337, 123563593.
  (9Z,12Z,15Z)-Octadecatrienoyl-CoA => (9Z,12Z,15Z)-Octadecatrienoic acid. (9Z,12Z,15Z)-Octadecatrienoyl-CoA + H2O <=> CoA + (9Z,12Z,15Z)-Octadecatrienoic acid (R08178, EC 3.1.2.2). Catalysed by acyl-coenzyme A thioesterase 1/2/4: 123550908, 123550911.
  Oleoyl-CoA => (6Z,9Z)-Octadecadienoyl-CoA. Oleoyl-CoA + 2 Ferrocytochrome b5 + Oxygen + 2 H+ <=> (6Z,9Z)-Octadecadienoyl-CoA + 2 Ferricytochrome b5 + 2 H2O (R12167, EC 1.14.19.3). Catalysed by acyl-CoA 6-desaturase (Delta-6 desaturase): 123538004, 123538337, 123563593.
  Stearoyl-CoA => Octadecanoic acid. Stearoyl-CoA + H2O <=> CoA + Octadecanoic acid (R08174, EC 3.1.2.2). Catalysed by acyl-coenzyme A thioesterase 1/2/4: 123550908, 123550911.
  Eicosanoyl-CoA => Icosanoic acid. Eicosanoyl-CoA + H2O <=> CoA + Icosanoic acid (R08175, EC 3.1.2.2). Catalysed by acyl-coenzyme A thioesterase 1/2/4: 123550908, 123550911.
  (9Z,12Z,15Z,18Z,21Z)-Tetracosapentaenoyl-CoA => (6Z,9Z,12Z,15Z,18Z,21Z)-Tetracosahexaenoyl-CoA. (9Z,12Z,15Z,18Z,21Z)-Tetracosapentaenoyl-CoA + 2 Ferrocytochrome b5 + Oxygen + 2 H+ <=> (6Z,9Z,12Z,15Z,18Z,21Z)-Tetracosahexaenoyl-CoA + 2 Ferricytochrome b5 + 2 H2O (R11110, EC 1.14.19.3). Catalysed by acyl-CoA 6-desaturase (Delta-6 desaturase): 123538004, 123538337, 123563593.
  (9Z,12Z,15Z,18Z)-Tetracosatetraenoyl-CoA => (6Z,9Z,12Z,15Z,18Z)-Tetracosapentaenoyl-CoA. (9Z,12Z,15Z,18Z)-Tetracosatetraenoyl-CoA + 2 Ferrocytochrome b5 + Oxygen + 2 H+ <=> (6Z,9Z,12Z,15Z,18Z)-Tetracosapentaenoyl-CoA + 2 Ferricytochrome b5 + 2 H2O (R11111, EC 1.14.19.3). Catalysed by acyl-CoA 6-desaturase (Delta-6 desaturase): 123538004, 123538337, 123563593.
  Icosenoyl-CoA => (8Z,11Z)-Icosadienoyl-CoA. Icosenoyl-CoA + 2 Ferrocytochrome b5 + Oxygen + 2 H+ <=> (8Z,11Z)-Icosadienoyl-CoA + 2 Ferricytochrome b5 + 2 H2O (R12168, EC 1.14.19.3). Catalysed by acyl-CoA 6-desaturase (Delta-6 desaturase): 123538004, 123538337, 123563593.
  (11Z,14Z,17Z)-Icosatrienoyl-CoA => (8Z,11Z,14Z,17Z)-Icosatetraenoyl-CoA. (11Z,14Z,17Z)-Icosatrienoyl-CoA + 2 Ferrocytochrome b5 + Oxygen + 2 H+ <=> (8Z,11Z,14Z,17Z)-Icosatetraenoyl-CoA + 2 Ferricytochrome b5 + 2 H2O (R12170, EC 1.14.19.3). Catalysed by acyl-CoA 6-desaturase (Delta-6 desaturase): 123538004, 123538337, 123563593.
  (5Z,8Z,11Z,14Z,17Z)-Icosapentaenoyl-CoA => (5Z,8Z,11Z,14Z,17Z)-Icosapentaenoic acid. (5Z,8Z,11Z,14Z,17Z)-Icosapentaenoyl-CoA + H2O <=> CoA + (5Z,8Z,11Z,14Z,17Z)-Icosapentaenoic acid (R08179, EC 3.1.2.2). Catalysed by acyl-coenzyme A thioesterase 1/2/4: 123550908, 123550911.
  (11Z,14Z)-Icosadienoyl-CoA => 8,11,14-Eicosatrienoyl-CoA. (11Z,14Z)-Icosadienoyl-CoA + 2 Ferrocytochrome b5 + Oxygen + 2 H+ <=> 8,11,14-Eicosatrienoyl-CoA + 2 Ferricytochrome b5 + 2 H2O (R12171, EC 1.14.19.3). Catalysed by acyl-CoA 6-desaturase (Delta-6 desaturase): 123538004, 123538337, 123563593.
  8,11,14-Eicosatrienoyl-CoA => Dihomo-gamma-linolenate. 8,11,14-Eicosatrienoyl-CoA + H2O <=> CoA + Dihomo-gamma-linolenate (R08182, EC 3.1.2.2). Catalysed by acyl-coenzyme A thioesterase 1/2/4: 123550908, 123550911.
  Arachidonyl-CoA => Arachidonate. Arachidonyl-CoA + H2O <=> CoA + Arachidonate (R08183, EC 3.1.2.2). Catalysed by acyl-coenzyme A thioesterase 1/2/4: 123550908, 123550911.
  Palmitoyl-CoA => Sapienoyl-CoA. Palmitoyl-CoA + 2 Ferrocytochrome b5 + Oxygen + 2 H+ <=> Sapienoyl-CoA + 2 Ferricytochrome b5 + 2 H2O (R12172, EC 1.14.19.3). Catalysed by acyl-CoA 6-desaturase (Delta-6 desaturase): 123538004, 123538337, 123563593.

Other genes on the map
  123550893: bile acid-CoA:amino acid N-acyltransferase-like isoform X1 [K00659; EC 2.3.1.65, 3.1.2.27, 3.1.2.2]
  123552208: bile acid-CoA:amino acid N-acyltransferase-like [K00659; EC 2.3.1.65, 3.1.2.27, 3.1.2.2]
  123524974: elongation of very long chain fatty acids protein 2 [K10205; EC 2.3.1.199]
  123562964: elongation of very long chain fatty acids protein 5-like [K10244; EC 2.3.1.199]
  123564865: elongation of very long chain fatty acids protein 5-like [K10244; EC 2.3.1.199]
  123524388: elongation of very long chain fatty acids protein 4-like [K10249; EC 2.3.1.199]
  123537141: elongation of very long chain fatty acids protein 4-like isoform X1 [K10249; EC 2.3.1.199]
  123537142: elongation of very long chain fatty acids protein 4-like [K10249; EC 2.3.1.199]
  123547757: elongation of very long chain fatty acids protein 4-like [K10249; EC 2.3.1.199]
  123525221: elongation of very long chain fatty acids protein 7-like [K10250; EC 2.3.1.199]

The pathway described above: Biosynthesis of unsaturated fatty acids - Mercenaria mercenaria (northern quahog)
KEGG pathway mmer01040
Class: Metabolism > Lipid metabolism

Modules complete in this genome
  Fatty acid elongation in endoplasmic reticulum (M00415)
  beta-Oxidation, peroxisome, VLCFA (M00861)
